One subsystem of AGORA2 Streptococcus timonensis CSUR P2915, a genome-scale metabolic model of Streptococcus timonensis CSUR P2915, version 2.01: 15 reactions and 4 genes.

reaction | equation | compartment | EC | gene rule | PMID
Alpha-Amylase, Extracellular (Strch1 -> Strch2) | 8 H2O + starch, structure 1 (1,6-{7[1,4-Glc], 4[1,4-Glc]}) => 8 D-glucose + starch, structure 2 (1,6-{2[1,4-Glc], [1,4-Glc]}) | extracellular space | - | - | -
Oligo-1, 6-Glucosidase (Strch2 ->Strch3), Extracellular | H2O + starch, structure 2 (1,6-{2[1,4-Glc], [1,4-Glc]}) => D-glucose + Maltose | extracellular space | - | - | -
beta-fructofuranosidase | H2O + Sucrose 6-phosphate => D-Fructose + D-Glucose 6-phosphate | cytosol | 3.2.1.26 | - | -
glycogen synthase (ADPGlc) | ADP alpha-D-glucoside(2-) => ADP + Glycogen + H+ | cytosol | 2.4.1.21 | BQ2679_RS07675 | -
glycogen phosphorylase | Glycogen + phosphate => D-Glucose 1-phosphate | cytosol | - | BQ2679_RS01445 | -
Maltodextrin phosphorylase (maltopentaose) | maltopentaose + phosphate <=> D-Glucose 1-phosphate + Maltotetraose | cytosol | 2.4.1.1 | BQ2679_RS01445 | -
Maltodextrin phosphorylase (maltohexaose) | Maltohexaose + phosphate <=> D-Glucose 1-phosphate + maltopentaose | cytosol | 2.4.1.1 | BQ2679_RS01445 | -
Maltodextrin phosphorylase (maltoheptaose) | maltoheptaose + phosphate <=> D-Glucose 1-phosphate + Maltohexaose | cytosol | 2.4.1.1 | BQ2679_RS01445 | -
Amylomaltase (maltohexaose) | Maltose + Maltohexaose => D-glucose + maltoheptaose | cytosol | 2.4.1.25 | BQ2679_RS01440 | -
Amylomaltase (maltopentaose) | Maltose + maltopentaose => D-glucose + Maltohexaose | cytosol | 2.4.1.25 | BQ2679_RS01440 | -
Amylomaltase (maltotetraose) | Maltose + Maltotetraose => D-glucose + maltopentaose | cytosol | 2.4.1.25 | BQ2679_RS01440 | -
maltodextrin phosphorylase | Maltotetraose + phosphate => D-Glucose 1-phosphate + maltotriose | cytosol | - | BQ2679_RS01445 | -
Amylomaltase (maltotriose) | Maltose + maltotriose => D-glucose + Maltotetraose | cytosol | 2.4.1.25 | BQ2679_RS01440 | -
maltose-6-phosphate hydrolase | H2O + Maltose 6-phosphate => D-Glucose 6-phosphate + D-glucose | cytosol | 3.2.1.122 | - | -
maltose O-acetyltransferase | Acetyl-CoA + Maltose <=> Acetyl-maltose + CoA | cytosol | 2.3.1.79 | BQ2679_RS00090 | -

Genes: BQ2679_RS01440, BQ2679_RS01445, BQ2679_RS07675, BQ2679_RS00090

Subsystem: Starch and sucrose metabolism